Organism: Chenopodium quinoa
Source: MapMan bin assignment (MapMan store resource 546)

M3-class metalloprotease (6):
aur62005559-ra, aur62005895-ra, aur62016181-ra, aur62024175-ra, aur62032883-ra, aur62035100-ra

M8-class metalloprotease (2):
aur62041666-ra, aur62033857-ra

M10-class metalloprotease (9):
aur62004147-ra, aur62007090-ra, aur62013708-ra, aur62019953-ra, aur62026551-ra, aur62026552-ra, aur62026554-ra, aur62039430-ra, aur62039431-ra

M16-class (8):
aur62009732-ra, aur62024444-ra, aur62027475-ra, aur62033265-ra, aur62036212-ra, aur62034005-ra, aur62021351-ra, aur62026034-ra

M48-class (6):
aur62017822-ra, aur62003511-ra, aur62021289-ra, aur62016080-ra, aur62004399-ra, aur62022605-ra

Aminopeptidase (38):
aur62000821-ra, aur62001945-ra, aur62002514-ra, aur62002919-ra, aur62003185-ra, aur62003860-ra, aur62004185-ra, aur62005150-ra, aur62006252-ra, aur62006254-ra, aur62008006-ra, aur62009110-ra, aur62010702-ra, aur62012882-ra, aur62013685-ra, aur62014327-ra, aur62017183-ra, aur62019067-ra, aur62020264-ra, aur62020265-ra, aur62022294-ra, aur62023680-ra, aur62023885-ra, aur62025913-ra, aur62027106-ra,
aur62027896-ra, aur62028491-ra, aur62028493-ra, aur62028501-ra, aur62028502-ra, aur62029642-ra, aur62034501-ra, aur62035278-ra, aur62036016-ra, aur62037671-ra, aur62037736-ra, aur62037737-ra, aur62039154-ra

Carboxypeptidase (10):
aur62024123-ra, aur62026635-ra, aur62034891-ra, aur62005606-ra, aur62002957-ra, aur62037115-ra, aur62007762-ra, aur62038657-ra, aur62036871-ra, aur62033005-ra

FtsH endopeptidase (16):
aur62001684-ra, aur62001758-ra, aur62004729-ra, aur62006144-ra, aur62009133-ra, aur62009544-ra, aur62017458-ra, aur62019344-ra, aur62020098-ra, aur62024043-ra, aur62032526-ra, aur62036891-ra, aur62037524-ra, aur62039121-ra, aur62040431-ra, aur62043386-ra

MapMan bin: Protein homeostasis > proteolysis > metallopeptidase activities
Identifier: 19.4.5
Parent bin: Protein homeostasis > proteolysis
Child terms with annotated genes: Protein homeostasis > proteolysis > metallopeptidase activities > M3-class metalloprotease (Thimet) (6); Protein homeostasis > proteolysis > metallopeptidase activities > M8-class metalloprotease (Leishmanolysin) (2); Protein homeostasis > proteolysis > metallopeptidase activities > M10-class metalloprotease (Matrixin) (9); Protein homeostasis > proteolysis > metallopeptidase activities > M16-class metallopeptidase activities (8); Protein homeostasis > proteolysis > metallopeptidase activities > M48-class metallopeptidase activities (6); Protein homeostasis > proteolysis > metallopeptidase activities > aminopeptidase activities (38); Protein homeostasis > proteolysis > metallopeptidase activities > carboxypeptidase activities (10); Protein homeostasis > proteolysis > metallopeptidase activities > FtsH endopeptidase activities (16)
